Organism: Setaria italica
Source: MapMan bin assignment (PLAZA 5.0)

Genes assigned to this bin (8):
Seita.2G443600, Seita.3G046000, Seita.3G149300, Seita.5G043700, Seita.5G111600, Seita.5G268500, Seita.7G005300, Seita.9G443200

MapMan bin: Cell wall organisation > hemicellulose > xylan > biosynthesis > xylosyltransferase activities > xylosyltransferase (IRX9)
Identifier: 21.2.2.1.3.1
Parent bin: Cell wall organisation > hemicellulose > xylan > biosynthesis > xylosyltransferase activities
